Purine metabolism in Mycobacteroides immunogenum
Subsystem of 83262.18 (emmamglass/ProbioticsAndWomensHealth), a genome-scale metabolic model of Mycobacteroides immunogenum. It holds 93 reactions and 131 genes.
The model file names no subsystems; reactions are grouped by the subsystem or pathway that their identifiers have in BiGG, VMH, KEGG or MetaCyc, so a group may be only a fragment of its pathway.
Gene identifiers with a prefix, such as suli:C1J05_04215, appear to be sequence matches in KEGG and can belong to other species.

1. APS:ATP adenylyltransferase, EC 2.7.7.53
   APS + ATP → Sulfate + AppppA + H+  (cytosol)
   Genes: suli:C1J05_04215 or miz:BAB75_15655 or mmal:CKJ54_13250 or apb:SAR116_1362 or bcv:Bcav_1499 or mste:MSTE_01750 or salo:EF888_12865

2. P1,P4-Bis(5'-Adenosyl)-Tetraphosphate Adenylohydrolase, EC 3.6.1.17, 3.6.1.61
   H2O + AppppA ⇌ ATP + AMP + H+  (cytosol)
   Genes: nga:Ngar_c34350 or tco:Theco_2395 or ruk:A4V00_00475

3. ADP:ATP adenylyltransferase, EC 2.7.7.53
   ATP + ADP → Phosphate + H+ + AppppA  (cytosol)
   Genes: suli:C1J05_04215 or miz:BAB75_15655 or mmal:CKJ54_13250 or apb:SAR116_1362 or bcv:Bcav_1499 or mste:MSTE_01750 or salo:EF888_12865

4. Adenylate Cyclase, Nucleus, EC 4.6.1.1
   ATP → PPi + H+ + cAMP  (cytosol)
   Genes: lfs:HFV01_24045 or fri:FraEuI1c_6737 or sva:SVA_2787 or miz:BAB75_03040 or lep:Lepto7376_3062 or miz:BAB75_26935 or aba:Acid345_2395 or msb:LJ00_18780 or bof:FQV39_14950 or lej:ETW24_18910 or mter:4434518_01034 or miz:BAB75_25555 or msl:Msil_1887 or emx:FKV68_21460 or miz:BAB75_15725 or ter:Tery_3412 or bof:FQV39_14725 or sok:D0B54_19505 or miz:BAB75_07890 or mmic:RN08_1798

5. Adenosine 3',5'-Phosphate 5'-Nucleotidohydrolase, Nucleus, EC 3.1.4.17, 3.1.4.53
   cAMP + H2O → AMP + H+  (cytosol)
   Genes: fsy:FsymDg_3445 or shy:SHJG_2374 or gba:J421_5144

6. Guanylate Cyclase, Nucleus, EC 4.6.1.1, 4.6.1.2
   GTP → cGMP + PPi + H+  (cytosol)
   Genes: lfs:HFV01_24045 or fri:FraEuI1c_6737 or sva:SVA_2787 or miz:BAB75_03040 or lep:Lepto7376_3062 or miz:BAB75_26935 or aba:Acid345_2395 or msb:LJ00_18780 or bof:FQV39_14950 or lej:ETW24_18910 or mter:4434518_01034 or miz:BAB75_25555 or msl:Msil_1887 or emx:FKV68_21460 or miz:BAB75_15725 or ter:Tery_3412 or bof:FQV39_14725 or sok:D0B54_19505 or miz:BAB75_07890 or mmic:RN08_1798

7. Sulfate Adenylyltransferase, EC 2.7.7.4
   PPi + APS → ATP + Sulfate  (cytosol)
   Genes: miz:BAB75_08980 or azz:DEW08_13305 or miz:BAB75_08370 or maqu:Maq22A_c18930 or miz:BAB75_23995 or brc:BCCGELA001_32535 or mno:Mnod_1799 or spc:Sputcn32_3042 or miz:BAB75_24000 or miz:BAB75_08975 or cad:Curi_c25190 or gur:Gura_3828 or miz:BAB75_08375

8. Adp-Ribose Pyrophosphatase, EC 3.6.1.-, 3.6.1.13, 3.6.1.21
   ADPribose + H2O → ribose-5-phosphate + AMP + 2 H+  (cytosol)
   Genes: mta:Moth_1504 or fpr:FP2_20000

9. Glutamine Ribosylpyrophosphate 5-Phosphate Amidotransferase, EC 2.4.2.14
   H2O + L-Glutamine + PRPP → 5-Phosphoribosylamine + PPi + L-Glutamate + H+  (cytosol)
   Genes: miz:BAB75_04200

10. Phosphoribosylglycinamide Synthetase, EC 6.3.4.13
   ATP + Glycine + 5-Phosphoribosylamine → GAR + ADP + Phosphate + H+  (cytosol)
   Genes: mtw:CQW49_04980 or miz:BAB75_04050

11. Phosphoribosylglycinamide Formyltransferase, EC 2.1.2.2
   10-Formyltetrahydrofolate + GAR ⇌ H+ + Tetrahydrofolate + N-Formyl-GAR  (cytosol)
   Genes: miz:BAB75_06500 or miz:BAB75_05670 or ado:A6F68_01775 or miz:BAB75_24305

12. 10-Formyltetrahydrofolate:5'-phosphoribosyl-5-amino-4-, EC 2.1.2.3
   10-Formyltetrahydrofolate + AICAR ⇌ FAICAR + Tetrahydrofolate  (cytosol)
   Genes: miz:BAB75_05675

13. IMP 1,2-hydrolase (decyclizing), EC 2.1.2.3, 3.5.4.10
   FAICAR → H2O + IMP  (cytosol)
   Genes: miz:BAB75_05675

14. 5'-AMP nucleotidase, EC 3.1.3.5, 3.1.3.99
   IMP + H2O ⇌ Inosine + Phosphate  (cytosol)
   Genes: bana:BARAN1_0251 or sfd:USDA257_c52710 or ibu:IB211_02952c

15. Inosinase, EC 3.2.2.1, 3.2.2.2
   H2O + Inosine ⇌ HYXN + beta-D-Ribofuranose  (cytosol)
   Genes: miz:BAB75_21195

16. Hypoxanthine:Nad+ Oxidoreductase, EC 1.17.1.4
   HYXN + H2O + NAD ⇌ NADH + H+ + XAN  (cytosol)
   Genes: sxi:SXIM_02180 or gpo:GPOL_c16980

17. Xanthine Dehydrogenase, EC 1.1.1.204, 1.17.1.4
   H2O + NAD + XAN ⇌ NADH + H+ + Urate  (cytosol)
   Genes: sxi:SXIM_02180 or gpo:GPOL_c16980

18. URATE-OXIDASE-RXN, EC 1.7.3.3
   Urate + H2O + O2 → 5-Hydroxyisourate + H2O2  (cytosol)
   Genes: miz:BAB75_15845 or bsm:BSM4216_2147

19. Hydroxyisourate Hydrolase, EC 3.5.2.17
   H2O + 5-Hydroxyisourate ⇌ H+ + 5-Hydroxy-2-oxo-4-ureido-2,5-dihydro-1H-imidazole-5-carboxylate  (cytosol)
   Genes: miz:BAB75_15850

20. Allantoin Synthetase, EC 4.1.1.-
   5-Hydroxy-2-oxo-4-ureido-2,5-dihydro-1H-imidazole-5-carboxylate + H+ → Allantoin + CO2  (cytosol)
   Genes: bsm:BSM4216_2147 or miz:BAB75_15855 or miz:BAB75_03170

21. (S)(+)-Allantoin racemase, EC 5.1.99.3
   Allantoin ⇌ (R)-Allantoin  (cytosol)
   Genes: miz:BAB75_15870

22. Urate,Nadh:Oxygen Oxidoreductase (5-Hydroxyisourate Forming), EC 1.14.13.113
   NADH + O2 + H+ + Urate → H2O + NAD + 5-Hydroxyisourate  (cytosol)
   Genes: gmr:GmarT_00540 or kgy:EHF36_08190 or cfus:CYFUS_007428 or synp:Syn7502_02605

23. RXN0-363, EC 3.2.2.1, 3.2.2.8
   H2O + Xanthosine ⇌ D-Ribose + XAN  (cytosol)
   Genes: miz:BAB75_21195

24. Xmp:Pyrophosphate Phosphoribosyltransferase, EC 2.4.2.22, 2.4.2.8
   PRPP + XAN → PPi + H+ + XMP  (cytosol)
   Genes: miz:BAB75_03205

25. Xanthosine 5'-Phosphate Phosphohydrolase, EC 3.1.3.5
   XMP + H2O → Xanthosine + Phosphate  (cytosol)
   Genes: bana:BARAN1_0251 or sfd:USDA257_c52710 or ibu:IB211_02952c

26. Gmp Synthetase, EC 6.3.4.1, 6.3.5.2
   ATP + NH3 + XMP → PPi + AMP + 3 H+ + GMP  (cytosol)
   Genes: miz:BAB75_21230

27. 5'-AMP nucleotidase, EC 3.1.3.5
   GMP + H2O ⇌ Guanosine + Phosphate  (cytosol)
   Genes: bana:BARAN1_0251 or sfd:USDA257_c52710 or ibu:IB211_02952c

28. Guanosine ribohydrolase, EC 3.2.2.1
   H2O + Guanosine ⇌ Guanine + beta-D-Ribofuranose  (cytosol)
   Genes: miz:BAB75_21195

29. Guanine Deaminase, EC 3.5.4.3
   Guanine + H2O + H+ → XAN + NH3  (cytosol)
   Genes: rru:Rru_A0650 or miz:BAB75_00545 or miz:BAB75_15840 or mbw:MSBRW_1677

30. Xanthosine:Orthophosphate Ribosyltransferase, EC 2.4.2.-, 2.4.2.1
   XAN + Ribose 1-phosphate → Phosphate + Xanthosine  (cytosol)
   Genes: miz:BAB75_20925

31. Diphosphate 5-Phospho-Alpha-D-Ribosyltransferase, EC 2.4.2.22, 2.4.2.7, 2.4.2.8
   PRPP + Guanine → PPi + H+ + GMP  (cytosol)
   Genes: miz:BAB75_15555 or syf:Synpcc7942_2454 or miz:BAB75_03205

32. Guanylate Kinase, EC 2.7.4.8
   ATP + H+ + GMP ⇌ GDP + ADP  (cytosol)
   Genes: pvn:A7sIIA15_03470 or miz:BAB75_15230

33. Deoxyguanosine:orthophosphate ribosyltransferase, EC 2.4.2.1, 2.4.2.4
   Guanine + deoxyribose-1-phosphate → Phosphate + Deoxyguanosine  (cytosol)
   Genes: miz:BAB75_20925

34. dGTP triphosphohydrolase, EC 3.1.5.1
   H2O + dGTP ⇌ Triphosphate + Deoxyguanosine + H+  (cytosol)
   Genes: miz:BAB75_09205

35. Purine Nucleoside Phosphorylase, EC 2.4.2.1, 2.4.2.15
   Guanine + Ribose 1-phosphate → Phosphate + Guanosine  (cytosol)
   Genes: miz:BAB75_20925

36. N-Ribosyladenine Ribohydrolase, EC 3.2.2.1, 3.2.2.7
   H2O + Adenosine ⇌ Adenine + beta-D-Ribofuranose  (cytosol)
   Genes: miz:BAB75_21195

37. ADENPRIBOSYLTRAN-RXN, EC 2.4.2.7, 2.4.2.8
   Adenine + PRPP → PPi + AMP + H+  (cytosol)
   Genes: miz:BAB75_15555 or syf:Synpcc7942_2454 or miz:BAB75_03205

38. Amp Phosphoribohydrolase, EC 3.2.2.4
   H2O + AMP ⇌ alpha-D-Ribose 5-phosphate + Adenine  (cytosol)
   Genes: com:CMT41_12040

39. Purine Nucleoside Phosphorylase, EC 2.4.2.1
   Phosphate + Adenosine ⇌ Adenine + Ribose 1-phosphate  (cytosol)
   Genes: miz:BAB75_20925

40. Deoxyadenosine:orthophosphate ribosyltransferase, EC 2.4.2.1
   Adenine + deoxyribose-1-phosphate → Phosphate + Deoxyadenosine  (cytosol)
   Genes: miz:BAB75_20925

41. Deoxyadenosine Aminohydrolase, EC 3.5.4.4
   H2O + H+ + Deoxyadenosine ⇌ Deoxyinosine + NH3  (cytosol)
   Genes: miz:BAB75_20980

42. Inosine:Phosphate Alpha-D-Ribosyltransferase, EC 2.4.2.1, 2.4.2.15
   HYXN + Ribose 1-phosphate → Phosphate + Inosine  (cytosol)
   Genes: miz:BAB75_20925

43. Adenosine Deaminase, EC 3.5.4.4
   H2O + H+ + Adenosine ⇌ NH3 + Inosine  (cytosol)
   Genes: miz:BAB75_20980

44. GMP synthase, EC 6.3.5.2
   H2O + ATP + L-Glutamine + XMP → PPi + AMP + L-Glutamate + 3 H+ + GMP  (cytosol)
   Genes: miz:BAB75_21230

45. IMP dehydrogenase, EC 1.1.1.205
   H2O + NAD + IMP ⇌ NADH + H+ + XMP  (cytosol)
   Genes: cau:Caur_0616 or miz:BAB75_21240 or miz:BAB75_21245 or miz:BAB75_12985 or sphp:LH20_07000

46. Hypoxanthine Phosphoribosyltransferase, EC 2.4.2.8
   PRPP + HYXN → PPi + H+ + IMP  (cytosol)
   Genes: miz:BAB75_03205

47. ADENYLOSUCCINATE-SYNTHASE-RXN, EC 6.3.4.4
   GTP + L-Aspartate + IMP → Adenylosuccinate + Phosphate + GDP + 2 H+  (cytosol)
   Genes: miz:BAB75_24380

48. 6-N-(1,2-dicarboxyethyl)AMP AMP-lyase, EC 4.3.2.2
   Adenylosuccinate ⇌ AMP + Fumarate  (cytosol)
   Genes: miz:BAB75_04075

49. 6-N-(1,2-Dicarboxyethyl)Amp Amp-Lyase, EC 4.3.2.2
   SAICAR ⇌ Fumarate + AICAR  (cytosol)
   Genes: miz:BAB75_04075

50. Deoxyinosine:orthophosphate ribosyltransferase, EC 2.4.2.1, 2.4.2.4
   HYXN + deoxyribose-1-phosphate → Phosphate + Deoxyinosine  (cytosol)
   Genes: miz:BAB75_20925

51. Phosphoribosylformylglycinamidine Synthase, EC 6.3.5.3
   H2O + ATP + L-Glutamine + N-Formyl-GAR → ADP + Phosphate + L-Glutamate + H+ + 5'-Phosphoribosylformylglycinamidine  (cytosol)
   Genes: opr:Ocepr_0685 or taci:TDSAC_1210

52. Phosphoribosylformylglycinamidine Cyclo-Ligase, EC 6.3.3.1
   5'-Phosphoribosylformylglycinamidine + ATP ⇌ AIR + ADP + Phosphate + H+  (cytosol)
   Genes: miz:BAB75_04310

53. 5-Amino-1-(5-Phospho-D-Ribosyl)Imidazole:Carbon-Dioxide Ligase (Adp-Forming), EC 6.3.4.18
   ATP + H2CO3 + AIR → 5-phosphoribosyl-5-carboxyaminoimidazole + ADP + Phosphate + 2 H+  (cytosol)
   Genes: miz:BAB75_20570

54. 1-(5-Phospho-D-ribosyl)-5-amino-4-imidazolecarboxylate carboxy-lyase, EC 4.1.1.21
   5'-Phosphoribosyl-4-carboxy-5-aminoimidazole + H+ ⇌ CO2 + AIR  (cytosol)

55. 3.6.4.9-RXN, EC 3.6.1.15, 3.6.1.3, 3.6.1.5
   H2O + ATP → ADP + Phosphate + H+  (cytosol)
   Genes: miz:BAB75_02745 or dge:Dgeo_2575 or adg:Adeg_1763 or pig:EGT29_11625 or bok:DM82_4228 or anp:FK178_10760 or rub:GBA63_18945 or miz:BAB75_22645 or mana:MAMMFC1_02834 or gob:Gobs_3888 or aaxa:NCTC10138_00241

56. 5'-Nucleotidase, EC 3.1.3.5
   H2O + AMP → Adenosine + Phosphate  (cytosol)
   Genes: bana:BARAN1_0251 or sfd:USDA257_c52710 or ibu:IB211_02952c

57. ADENOSINE-KINASE-RXN, EC 2.7.1.20, 2.7.1.74
   ATP + Adenosine → ADP + AMP + H+  (cytosol)
   Genes: miz:BAB75_10660

58. 2'-Deoxyadenosine 5'-monophosphate phosphohydrolase, EC 3.1.3.5
   dAMP + H2O → Deoxyadenosine + Phosphate  (cytosol)
   Genes: bana:BARAN1_0251 or sfd:USDA257_c52710 or ibu:IB211_02952c

59. Adenylylsulfate Kinase, EC 2.7.1.25
   ATP + APS ⇌ 3-phosphoadenylylsulfate + ADP + H+  (cytosol)
   Genes: azz:DEW08_13305 or miz:BAB75_08370 or brc:BCCGELA001_32535 or miz:BAB75_24000 or cad:Curi_c25190 or gur:Gura_3828

60. 2'-Deoxyguanosine 5'-diphosphate:oxidized-thioredoxin, EC 1.17.4.1
   GDP + trdrd ⇌ H2O + dGDP + trdox  (cytosol)
   Genes: mab:MAB_3413c or miz:BAB75_22965 or jpo:G7058_09485 or miz:BAB75_18235 or mkr:MKOR_38700

61. Dgmp Phosphotransferase, EC 2.7.4.12, 2.7.4.8
   ATP + H+ + dGMP ⇌ dGDP + ADP  (cytosol)
   Genes: pvn:A7sIIA15_03470 or miz:BAB75_15230

62. Dgdp Phosphotransferase, EC 2.7.4.6
   ATP + dGDP ⇌ dGTP + ADP  (cytosol)
   Genes: mab:MAB_1606

63. 2'-Deoxyguanosine 5'-triphosphate diphosphohydrolase, EC 3.6.1.-, 3.6.1.19
   H2O + dGTP → PPi + 2 H+ + dGMP  (cytosol)
   Genes: cst:CLOST_0588 or miz:BAB75_06145 or miz:BAB75_08020

64. 2'-Deoxyguanosine 5'-monophosphate phosphohydrolase, EC 3.1.3.5
   dGMP + H2O → Deoxyguanosine + Phosphate  (cytosol)
   Genes: bana:BARAN1_0251 or sfd:USDA257_c52710 or ibu:IB211_02952c

65. dATP:pyruvate O2-phosphotransferase, EC 2.7.1.40
   Phosphoenolpyruvate + H+ + dGDP ⇌ Pyruvate + dGTP  (cytosol)
   Genes: miz:BAB75_14360 or mlp:MLM_2537

66. GTP:pyruvate 2-O-phosphotransferase, EC 2.7.1.40
   GDP + Phosphoenolpyruvate + H+ ⇌ Pyruvate + GTP  (cytosol)
   Genes: miz:BAB75_14360 or mlp:MLM_2537

67. dATP:pyruvate 2-O-phosphotransferase, EC 2.7.1.40
   Phosphoenolpyruvate + H+ + dADP ⇌ Pyruvate + dATP  (cytosol)
   Genes: miz:BAB75_14360 or mlp:MLM_2537

68. Dadp Phosphotransferase, EC 2.7.4.6
   ATP + dADP ⇌ dATP + ADP  (cytosol)
   Genes: mab:MAB_1606

69. 2'-Deoxyadenosine 5'-diphosphate:oxidized-thioredoxin, EC 1.17.4.1
   ADP + trdrd ⇌ dADP + H2O + trdox  (cytosol)
   Genes: mab:MAB_3413c or miz:BAB75_22965 or jpo:G7058_09485 or miz:BAB75_18235 or mkr:MKOR_38700

70. Atp:Damp Phosphotransferase, EC 2.7.4.11, 2.7.4.3
   ATP + H+ + dAMP ⇌ ADP + dADP  (cytosol)
   Genes: miz:BAB75_21665

71. ATP:IDP phosphotransferase, EC 2.7.4.6
   ATP + IDP ⇌ ADP + ITP  (cytosol)
   Genes: mab:MAB_1606

72. Inosine 5'-triphosphate pyrophosphohydrolase, EC 3.6.1.-, 3.6.1.19, 3.6.1.8
   H2O + ITP → PPi + 2 H+ + IMP  (cytosol)
   Genes: cst:CLOST_0588 or miz:BAB75_06145 or miz:BAB75_08020

73. ATP:ADP phosphatransferase
   →
   Genes: mab:MAB_1606 Closed in the default model.

74. Gdp Phosphotransferase, EC 2.7.4.6
   ATP + GDP ⇌ ADP + GTP  (cytosol)
   Genes: mab:MAB_1606

75. Atp:Didp Phosphotransferase, EC 2.7.4.6
   dIDP + ATP ⇌ dITP + ADP  (cytosol)
   Genes: mab:MAB_1606

76. 2'-Deoxyinosine-5'-triphosphate pyrophosphohydrolase, EC 3.6.1.-, 3.6.1.19
   H2O + dITP → dIMP + PPi + 2 H+  (cytosol)
   Genes: cst:CLOST_0588 or miz:BAB75_06145 or miz:BAB75_08020

77. Phosphoribosylaminoimidazole-Succinocarboxamide Synthetase, EC 6.3.2.6
   5'-Phosphoribosyl-4-carboxy-5-aminoimidazole + ATP + L-Aspartate → SAICAR + ADP + Phosphate + 2 H+  (cytosol)
   Genes: pra:PALO_01055 or miz:BAB75_04090

78. GTP diphosphohydrolase (diphosphate-forming), EC 3.6.1.19, 3.6.1.8
   H2O + GTP → PPi + 2 H+ + GMP  (cytosol)
   Genes: cst:CLOST_0588 or miz:BAB75_06145 or miz:BAB75_08020

79. 1-(5'-Phosphoribosyl)-5-Amino-4-Imidazolecarboxamide:Pyrophosphate Phosphoribosyltransferase, EC 2.4.2.7
   5-Amino-4-imidazolecarboxyamide + PRPP → AICAR + PPi + H+  (cytosol)
   Genes: miz:BAB75_15555 or syf:Synpcc7942_2454

80. P1,P4-Bis(5'-nucleosyl)-tetraphosphate nucleotidohydrolase, EC 3.6.1.17
   XppppX + H2O → H+ + XMP + XTP  (cytosol)
   Genes: nga:Ngar_c34350 or ruk:A4V00_00475

81. XTP pyrophosphohydrolase, EC 3.6.1.-, 3.6.1.19, 3.6.1.66
   XTP + H2O → PPi + 2 H+ + XMP  (cytosol)
   Genes: cst:CLOST_0588 or miz:BAB75_06145 or miz:BAB75_08020

82. Bis(5'-Nucleosyl)-Tetraphosphatase (Asymmetrical), EC 3.6.1.17
   GppppG + H2O → GTP + H+ + GMP  (cytosol)
   Genes: nga:Ngar_c34350 or ruk:A4V00_00475

83. Adenylokinase, EC 2.7.4.3
   ATP + AMP + H+ ⇌ 2 ADP  (cytosol)
   Genes: miz:BAB75_21665

84. Allantoinase, EC 3.5.2.5
   (S)-(+)-allantoin + H2O → Allantoate + H+  (cytosol)
   Genes: mste:MSTE_02904

85. Allantoate Amidinohydrolase, EC 3.5.3.4
   H2O + Allantoate ⇌ Ureidoglycolate + Urea  (cytosol)
   Genes: miz:BAB75_15900

86. Gtp Diphosphokinase, EC 2.7.6.5
   ATP + GTP ⇌ AMP + 2 H+ + Guanosine 5'-triphosphate,3'-diphosphate  (cytosol)
   Genes: miz:BAB75_15550

87. Guanosine-5'-Triphosphate,3'-Diphosphate Pyrophosphatase, EC 3.6.1.11, 3.6.1.40
   Guanosine 5'-triphosphate,3'-diphosphate + H2O → Guanosine 3',5'-bis(diphosphate) + Phosphate + H+  (cytosol)
   Genes: miz:BAB75_23005 or miz:BAB75_06195 or ckp:ckrop_0553

88. Guanosine-3',5'-bis(diphosphate) 3'-pyrophosphohydrolase, EC 3.1.7.2
   H2O + Guanosine 3',5'-bis(diphosphate) → PPi + GDP  (cytosol)
   Genes: miz:BAB75_15550 or ral:Rumal_2551

89. 5-carboxyamino-1-(5-phospho-D-ribosyl)imidazole carboxymutase, EC 5.4.99.18
   5'-Phosphoribosyl-4-carboxy-5-aminoimidazole → H+ + 5-phosphoribosyl-5-carboxyaminoimidazole  (cytosol)
   Genes: mab:MAB_3619c

90. 2',3'-Cyclic GMP 3'-nucleotidohydrolase, EC 3.1.4.16
   2',3'-Cyclic GMP + H2O ⇌ Gp + H+  (cytosol)
   Genes: ibu:IB211_02952c

91. 3'-nucleotidase (GMP), EC 3.1.3.6
   H2O + Gp → Phosphate + Guanosine  (cytosol)
   Genes: ibu:IB211_02952c

92. 2',3'-Cyclic AMP 3'-nucleotidohydrolase, EC 3.1.4.16
   2',3'-Cyclic AMP + H2O ⇌ 3'-AMP + H+  (cytosol)
   Genes: ibu:IB211_02952c

93. 3'-Adenosine monophosphate phosphohydrolase, EC 3.1.3.6
   H2O + 3'-AMP → Phosphate + Adenosine  (cytosol)
   Genes: ibu:IB211_02952c